AGORA2 Acidaminococcus fermentans DSM 20731: Nucleotide interconversion
Organism: Acidaminococcus fermentans DSM 20731
45 reactions and 21 genes.

1. deoxycytidine kinase (ADAD), EC 2.7.1.74
   ATP + Deoxycytidine <=> ADP + dCMP + H+  (cytosol)

2. Cytidylate Kinase (dCMP) (CYTK2), EC 2.7.4.13, 2.7.4.14, 2.7.4.25
   ATP + dCMP <=> ADP + dCDP  (cytosol)
   Genes: g.2555.peg.56
   Rhea 25097; KEGG R01665; MetaNetX MNXR97053

3. adenylate kinase (dCTP) (ADK8)
   AMP + dCTP <=> ADP + dCDP  (cytosol)
   Genes: 591001.3.1904_17.peg

4. Adenylate Kinase (ADK1), EC 2.7.4.3
   AMP + ATP <=> 2 ADP  (cytosol)
   Genes: 591001.3.1904_17.peg
   Rhea 12976; KEGG R00127; MetaNetX MNXR95450

5. adenylate kinase (dTTP) (ADK10)
   AMP + dTTP <=> ADP + dTDP  (cytosol)
   Genes: 591001.3.1904_17.peg

6. adenylate kinase (Inorganic triphosphate) (ADK2), EC 2.7.4.3
   AMP + triphosphate(5-) <=> ADP + Diphosphate  (cytosol)
   Genes: g.2555.peg.1124
   MetaNetX MNXR480

7. Adentylate Kinase (GTP) (ADK3), EC 2.7.4.10, 2.7.4.4
   AMP + GTP <=> ADP + GDP  (cytosol)
   Genes: 591001.3.1904_17.peg
   MetaNetX MNXR95452

8. ADPribose Diphosphatase (ADPRDP), EC 3.6.1.13
   ADPribose + H2O => AMP + 2 H+ + alpha-D-Ribose 5-phosphate  (cytosol)
   Genes: g.2555.peg.1492
   MetaNetX MNXR95480

9. Adenylosuccinate Synthase (ADSS), EC 6.3.4.4
   L-aspartate + GTP + IMP => N6-(1,2-Dicarboxyethyl)-AMP + GDP + 2 H+ + phosphate  (cytosol)
   Genes: 591001.3.47.peg
   Rhea 15756; KEGG R01135; MetaNetX MNXR95495

10. 3, 5-Bisphosphate Nucleotidase (BPNT), EC 3.1.3.7, 3.1.3.97
   H2O + adenosine 3,5-bismonophosphate(4-) => AMP + phosphate  (cytosol)
   Rhea 10043; KEGG R00188; MetaNetX MNXR96321

11. CTP Synthase (NH3) (CTPS1), EC 6.3.4.2
   ATP + Ammonium + UTP => ADP + CTP + 2 H+ + phosphate  (cytosol)
   Genes: g.2555.peg.473 or g.2555.peg.1299
   Rhea 16600; KEGG R00571; MetaNetX MNXR96944

12. adenylate kinase (CTP) (ADK5)
   AMP + CTP <=> ADP + CDP  (cytosol)
   Genes: 591001.3.1904_17.peg

13. Cytidylate Kinase (CMP) (CYTK1), EC 2.7.4.14, 2.7.4.25
   ATP + CMP <=> ADP + CDP  (cytosol)
   Genes: g.2555.peg.56
   Rhea 11603; KEGG R00512; MetaNetX MNXR97047

14. ribonucleoside-triphosphate reductase (CTP) (RNTR3), EC 1.17.4.2
   CTP + Reduced thioredoxin => dCTP + H2O + Oxidized thioredoxin  (cytosol)
   Genes: g.2555.peg.809 or g.2555.peg.540
   KEGG R02022; MetaNetX MNXR104076

15. ATPcytidine 5-Phosphotransferase (CYTDK1), EC 2.7.1.213, 2.7.1.48
   ATP + Cytidine => ADP + CMP + H+  (cytosol)
   Genes: g.2555.peg.1003
   Rhea 24677; KEGG R00513; MetaNetX MNXR97041

16. cytidine kinase (GTP) (CYTDK2), EC 2.7.1.213, 2.7.1.48
   Cytidine + GTP => CMP + GDP + H+  (cytosol)
   Genes: g.2555.peg.1003
   Rhea 28165; KEGG R00517; MetaNetX MNXR97042

17. ITPcytidine 5-phosphotransferase (CYTDK3), EC 2.7.4.14
   Cytidine + ITP(3-) => CMP + H+ + IDP(3-)  (cytosol)
   Genes: g.2555.peg.56
   MetaNetX MNXR73711

18. UTPcytidine 5-phosphotransferase (CYTDK4), EC 2.7.1.48
   Cytidine + UTP => CMP + H+ + UDP  (cytosol)
   Genes: g.2555.peg.1003
   MetaNetX MNXR73672

19. Deoxyguanylate Kinase (dGMP:ATP) (DGK1), EC 2.7.4.12, 2.7.4.13, 2.7.4.8
   ATP + dGMP <=> ADP + dGDP  (cytosol)
   Genes: g.2555.peg.491 or g.2555.peg.491
   Rhea 12700; KEGG R02090; MetaNetX MNXR97320

20. adenylate kinase (dGTP) (ADK9)
   AMP + dGTP <=> ADP + dGDP  (cytosol)
   Genes: 591001.3.1904_17.peg

21. DTMP Kinase (DTMPK), EC 2.7.4.12, 2.7.4.13, 2.7.4.9
   ATP + dTMP => ADP + dTDP  (cytosol)
   Genes: g.2555.peg.1112
   Rhea 13520; KEGG R02094; MetaNetX MNXR97804

22. IMP Dehydrogenase (IMPD), EC 1.1.1.205
   H2O + IMP + NAD+ => H+ + NADH + Xanthosine 5-phosphate  (cytosol)
   Genes: 591001.3.700_19.peg
   Rhea 11711; KEGG R01130; MetaNetX MNXR100830

23. GMP Synthase (GMPS2), EC 6.3.5.2
   ATP + L-glutamine + H2O + Xanthosine 5-phosphate => AMP + L-glutamate + GMP + 2 H+ + Diphosphate  (cytosol)
   Genes: 591001.3.1250_17.peg
   Rhea 11683; KEGG R01231; MetaNetX MNXR100384

24. Guanylate Kinase (GMP:ATP) (GK1), EC 2.7.4.8
   ATP + GMP <=> ADP + GDP  (cytosol)
   Genes: g.2555.peg.491 or g.2555.peg.491
   Rhea 20783; KEGG R00332; MetaNetX MNXR100144

25. guanylate kinase (GMPdATP) (GK2), EC 2.7.4.8
   dATP + GMP <=> dADP + GDP  (cytosol)
   Genes: g.2555.peg.491
   MetaNetX MNXR69139

26. adenylate kinase (dATP) (ADK7)
   AMP + dATP <=> ADP + dADP  (cytosol)
   Genes: 591001.3.1904_17.peg

27. ATP:AMP Phosphotransferase Ec:2.7.4.11 (r0345)
   ATP + dAMP(2-) <=> ADP + dADP  (cytosol)
   Genes: g.2555.peg.1124
   MetaNetX MNXR68634

28. 5-Nucleotidase (GMP) (NTD9), EC 3.1.3.5
   GMP + H2O => Guanosine + phosphate  (cytosol)
   Genes: g.2555.peg.1693
   Rhea 27717; KEGG R01227; MetaNetX MNXR100381

29. Guanosine ribohydrolase (GNNUC), EC 3.2.2.1
   Guanosine + H2O => Guanine + D-ribose  (cytosol)
   Genes: g.2555.peg.417 or g.2555.peg.1341
   MetaNetX MNXR69180

30. Guanosine Aminohydrolase (r1384), EC 3.5.4.15
   Guanosine + H2O + H+ <=> Ammonium + xanthosine  (cytosol)
   Genes: g.2555.peg.2036
   KEGG R02145; MetaNetX MNXR105466

31. Xanthosine hydrolase (XTSNH), EC 3.2.2.8
   H2O + xanthosine => D-ribose + Xanthine  (cytosol)
   Genes: g.2555.peg.1341 or g.2555.peg.417
   MetaNetX MNXR70077

32. 5-Nucleotidase (XMP) (NTD10), EC 3.1.3.5
   H2O + Xanthosine 5-phosphate => phosphate + xanthosine  (cytosol)
   Genes: g.2555.peg.1693
   Rhea 28533; KEGG R02719; MetaNetX MNXR102029

33. Inosine hydrolase (INSH), EC 3.2.2.8
   H2O + Inosine => Hypoxanthine + D-ribose  (cytosol)
   Genes: g.2555.peg.1341 or g.2555.peg.417
   MetaNetX MNXR69281

34. 5-Nucleotidase (dAMP) (NTD6), EC 3.1.3.5, 3.1.3.89
   dAMP(2-) + H2O => 2-deoxyadenosine + phosphate  (cytosol)
   Genes: g.2555.peg.1693
   Rhea 29374; KEGG R02088; MetaNetX MNXR102036

35. 5-Nucleotidase (AMP) (NTD7), EC 3.1.3.5
   AMP + H2O => Adenosine + phosphate  (cytosol)
   Genes: g.2555.peg.1693
   Rhea 29378; KEGG R00183; MetaNetX MNXR102037

36. Adenosine Kinase (ADNK1), EC 2.7.1.20, 2.7.1.74
   Adenosine + ATP => ADP + AMP + H+  (cytosol)
   Genes: g.2555.peg.1672
   Rhea 20827; KEGG R00185; MetaNetX MNXR95456

37. 5-Nucleotidase (dGMP) (NTD8), EC 3.1.3.5, 3.1.3.89
   dGMP + H2O => Deoxyguanosine + phosphate  (cytosol)
   Genes: g.2555.peg.1693
   Rhea 29382; KEGG R01968; MetaNetX MNXR102038

38. guanosine-3,5-bis(diphosphate) 3-diphosphatase (PPGPPDP), EC 3.1.7.2
   H2O + Guanosine 3,5-bis(diphosphate) => GDP + Diphosphate  (cytosol)
   Genes: g.2555.peg.2038
   MetaNetX MNXR69771

39. ribonucleoside-triphosphate reductase (ATP) (RNTR1), EC 1.17.4.2
   ATP + Reduced thioredoxin => dATP + H2O + Oxidized thioredoxin  (cytosol)
   Genes: g.2555.peg.540 or g.2555.peg.809
   KEGG R02014; MetaNetX MNXR104070

40. ribonucleoside-triphosphate reductase (GTP) (RNTR2), EC 1.17.4.2
   GTP + Reduced thioredoxin => dGTP + H2O + Oxidized thioredoxin  (cytosol)
   Genes: g.2555.peg.809 or g.2555.peg.540
   KEGG R02020; MetaNetX MNXR104073

41. ribonucleoside-triphosphate reductase (UTP) (RNTR4), EC 1.17.4.2
   Reduced thioredoxin + UTP => dUTP + H2O + Oxidized thioredoxin  (cytosol)
   Genes: g.2555.peg.540 or g.2555.peg.809
   KEGG R02023; MetaNetX MNXR104079

42. adenylate kinase (dUTP) (ADK11)
   AMP + dUTP <=> ADP + dUDP  (cytosol)
   Genes: 591001.3.1904_17.peg

43. ATP:dUMP Phosphotransferase (URIDK3), EC 3.2.1.18
   ATP + dUMP <=> ADP + dUDP  (cytosol)
   Genes: g.2555.peg.491
   MetaNetX MNXR70065

44. UMP Kinase (UMPK), EC 2.7.4.14, 2.7.4.22, 2.7.4.4
   ATP + UMP <=> ADP + UDP  (cytosol)
   Genes: 591001.3.peg.1356
   KEGG R00158; MetaNetX MNXR105118

45. Uridine triphosphate:AMP phosphotransferase (UTPATPT), EC 2.7.4.10
   AMP + UTP <=> ADP + UDP  (cytosol)
   Genes: 591001.3.1904_17.peg
   MetaNetX MNXR73615

Genes: 591001.3.1904_17.peg, g.2555.peg.1124, g.2555.peg.1672, g.2555.peg.1492, 591001.3.47.peg, g.2555.peg.473, g.2555.peg.1299, g.2555.peg.1003, g.2555.peg.56, g.2555.peg.491, g.2555.peg.1112, 591001.3.1250_17.peg, g.2555.peg.417, g.2555.peg.1341, 591001.3.700_19.peg, g.2555.peg.1693, g.2555.peg.2038, g.2555.peg.540, g.2555.peg.809, 591001.3.peg.1356, g.2555.peg.2036